A KEGG organism pathway
Organism: Mycolicibacterium smegmatis MC2 155 (Prokaryotes > Bacteria > Actinomycetota > Mycolicibacterium)
The steps and any description are KEGG's general ones. This genome's genes are matched to them by orthology.

[Reaction sequence 1]
(1) 5-Phospho-alpha-D-ribose 1-diphosphate + L-Glutamine => 5-Phosphoribosylamine. 5-Phosphoribosylamine + Diphosphate + L-Glutamate <=> L-Glutamine + 5-Phospho-alpha-D-ribose 1-diphosphate + H2O (R01072, EC 2.4.2.14). Catalysed by amidophosphoribosyltransferase: purF (MSMEG_5800).
(2) 5-Phosphoribosylamine => 5'-Phosphoribosylglycinamide. ATP + 5-Phosphoribosylamine + Glycine <=> ADP + Orthophosphate + 5'-Phosphoribosylglycinamide (R04144, EC 6.3.4.13). Catalysed by phosphoribosylamine---glycine ligase: purD (MSMEG_5852).
(3) 5'-Phosphoribosylglycinamide => 5'-Phosphoribosyl-N-formylglycinamide. 10-Formyltetrahydrofolate + 5'-Phosphoribosylglycinamide <=> Tetrahydrofolate + 5'-Phosphoribosyl-N-formylglycinamide (R04325, EC 2.1.2.2). Catalysed by phosphoribosylglycinamide formyltransferase 1: purN (MSMEG_5516). Alternatively: Formate + ATP + 5'-Phosphoribosylglycinamide <=> ADP + Orthophosphate + 5'-Phosphoribosyl-N-formylglycinamide (R06974, EC 6.3.1.21). Catalysed by phosphoribosylglycinamide formyltransferase 2: purT (MSMEG_0766), purT (MSMEG_5274).
(4) 5'-Phosphoribosyl-N-formylglycinamide => 2-(Formamido)-N1-(5'-phosphoribosyl)acetamidine. ATP + 5'-Phosphoribosyl-N-formylglycinamide + L-Glutamine + H2O <=> ADP + Orthophosphate + 2-(Formamido)-N1-(5'-phosphoribosyl)acetamidine + L-Glutamate (R04463, EC 6.3.5.3). Catalysed by phosphoribosylformylglycinamidine synthase subunit PurS: purS (MSMEG_5832); phosphoribosylformylglycinamidine synthase subunit PurQ / glutaminase: purQ (MSMEG_5831); phosphoribosylformylglycinamidine synthase subunit PurL: purL (MSMEG_5824).
(5) 2-(Formamido)-N1-(5'-phosphoribosyl)acetamidine => Aminoimidazole ribotide. ATP + 2-(Formamido)-N1-(5'-phosphoribosyl)acetamidine <=> ADP + Orthophosphate + Aminoimidazole ribotide (R04208, EC 6.3.3.1). Catalysed by phosphoribosylformylglycinamidine cyclo-ligase: purM (MSMEG_5798).
(6) Aminoimidazole ribotide => 5-Carboxyamino-1-(5-phospho-D-ribosyl)imidazole. ATP + Aminoimidazole ribotide + HCO3- <=> ADP + Orthophosphate + 5-Carboxyamino-1-(5-phospho-D-ribosyl)imidazole (R07404, EC 6.3.4.18). Catalysed by 5-(carboxyamino)imidazole ribonucleotide synthase: purK (MSMEG_1819).
(7) 5-Carboxyamino-1-(5-phospho-D-ribosyl)imidazole <=> 1-(5-Phospho-D-ribosyl)-5-amino-4-imidazolecarboxylate (R07405, EC 5.4.99.18). Catalysed by 5-(carboxyamino)imidazole ribonucleotide mutase: purE (MSMEG_1820).
(8) 1-(5-Phospho-D-ribosyl)-5-amino-4-imidazolecarboxylate <=> 1-(5'-Phosphoribosyl)-5-amino-4-(N-succinocarboxamide)-imidazole. ATP + 1-(5-Phospho-D-ribosyl)-5-amino-4-imidazolecarboxylate + L-Aspartate <=> ADP + Orthophosphate + 1-(5'-Phosphoribosyl)-5-amino-4-(N-succinocarboxamide)-imidazole (R04591, EC 6.3.2.6). Catalysed by phosphoribosylaminoimidazole-succinocarboxamide synthase: purC (MSMEG_5841).
(9) 1-(5'-Phosphoribosyl)-5-amino-4-(N-succinocarboxamide)-imidazole <=> 1-(5'-Phosphoribosyl)-5-amino-4-imidazolecarboxamide. 1-(5'-Phosphoribosyl)-5-amino-4-(N-succinocarboxamide)-imidazole <=> Fumarate + 1-(5'-Phosphoribosyl)-5-amino-4-imidazolecarboxamide (R04559, EC 4.3.2.2). Catalysed by adenylosuccinate lyase: purB (MSMEG_5847).
(10) 1-(5'-Phosphoribosyl)-5-amino-4-imidazolecarboxamide => 1-(5'-Phosphoribosyl)-5-formamido-4-imidazolecarboxamide. 10-Formyltetrahydrofolate + 1-(5'-Phosphoribosyl)-5-amino-4-imidazolecarboxamide <=> Tetrahydrofolate + 1-(5'-Phosphoribosyl)-5-formamido-4-imidazolecarboxamide (R04560, EC 2.1.2.3). Catalysed by phosphoribosylaminoimidazolecarboxamide formyltransferase / IMP cyclohydrolase: purH (MSMEG_5515).
(11) 1-(5'-Phosphoribosyl)-5-formamido-4-imidazolecarboxamide <=> IMP. IMP + H2O <=> 1-(5'-Phosphoribosyl)-5-formamido-4-imidazolecarboxamide (R01127, EC 3.5.4.10). Catalysed by phosphoribosylaminoimidazolecarboxamide formyltransferase / IMP cyclohydrolase: purH.

[Reaction sequence 2 (genes listed for only part of it)]
(1) IMP => N6-(1,2-Dicarboxyethyl)-AMP. GTP + IMP + L-Aspartate <=> GDP + Orthophosphate + N6-(1,2-Dicarboxyethyl)-AMP (R01135, EC 6.3.4.4). Catalysed by adenylosuccinate synthase: purA (MSMEG_0759).
(2) N6-(1,2-Dicarboxyethyl)-AMP => AMP. N6-(1,2-Dicarboxyethyl)-AMP <=> Fumarate + AMP (R01083, EC 4.3.2.2). Catalysed by adenylosuccinate lyase: purB.
(3) AMP <=> ADP. ATP + AMP <=> 2 ADP (R00127, EC 2.7.4.3). Catalysed by adenylate kinase: MSMEG_1484.
(4) ADP <=> ATP. Reaction R00331. No gene is listed for this step.

[Further reactions]
IMP => Inosine. IMP + H2O <=> Inosine + Orthophosphate (R01126, EC 3.1.3.5). Catalysed by 5'/3'-nucleotidase: surE (MSMEG_6820).
AMP => Adenosine. AMP + H2O <=> Adenosine + Orthophosphate (R00183, EC 3.1.3.5). Catalysed by 5'/3'-nucleotidase: surE.
Adenosine => Inosine. Adenosine + H2O <=> Inosine + Ammonia (R01560, EC 3.5.4.4). Catalysed by adenosine deaminase: add (MSMEG_1676).
Allantoate <=> Urea. Allantoate + H2O <=> (S)-Ureidoglycolate + Urea (R02422, EC 3.5.3.4). Catalysed by allantoicase: alc (MSMEG_5727).
GMP => Guanosine. GMP + H2O <=> Guanosine + Orthophosphate (R01227, EC 3.1.3.5). Catalysed by 5'/3'-nucleotidase: surE.
Hypoxanthine => IMP. IMP + Diphosphate <=> Hypoxanthine + 5-Phospho-alpha-D-ribose 1-diphosphate (R01132, EC 2.4.2.8). Catalysed by hypoxanthine phosphoribosyltransferase: hpt (MSMEG_6110).
dAMP <=> dADP. ATP + dAMP <=> ADP + dADP (R01547, EC 2.7.4.3). Catalysed by adenylate kinase: MSMEG_1484.
dAMP <=> Deoxyadenosine. dAMP + H2O <=> Deoxyadenosine + Orthophosphate (R02088, EC 3.1.3.5). Catalysed by 5'/3'-nucleotidase: surE.
Deoxyadenosine => Deoxyinosine. Deoxyadenosine + H2O <=> Deoxyinosine + Ammonia (R02556, EC 3.5.4.4). Catalysed by adenosine deaminase: add.
Xanthine => Xanthosine 5'-phosphate. Xanthosine 5'-phosphate + Diphosphate <=> Xanthine + 5-Phospho-alpha-D-ribose 1-diphosphate (R02142, EC 2.4.2.8). Catalysed by hypoxanthine phosphoribosyltransferase: hpt.
Xanthosine 5'-phosphate => Xanthosine. Xanthosine 5'-phosphate + H2O <=> Xanthosine + Orthophosphate (R02719, EC 3.1.3.5). Catalysed by 5'/3'-nucleotidase: surE.
Urea => HCO3- + Ammonia. Urea + 2 H2O <=> HCO3- + 2 Ammonia (R13420, EC 3.5.1.5). Catalysed by urease subunit alpha: ureC (MSMEG_1094), ureC (MSMEG_3625); urease subunit beta: ureB (MSMEG_3626); urease subunit gamma: ureA (MSMEG_3627); urease subunit gamma/beta: MSMEG_1093.
Guanine => GMP. GMP + Diphosphate <=> Guanine + 5-Phospho-alpha-D-ribose 1-diphosphate (R01229, EC 2.4.2.8). Catalysed by hypoxanthine phosphoribosyltransferase: hpt.
dGTP => dGMP. dGTP + H2O <=> dGMP + Diphosphate (R01855, EC 3.6.1.-). Catalysed by XTP/dITP diphosphohydrolase: rdgB (MSMEG_4899).
dGMP <=> Deoxyguanosine. dGMP + H2O <=> Deoxyguanosine + Orthophosphate (R01968, EC 3.1.3.5). Catalysed by 5'/3'-nucleotidase: surE.
N6-Succino-2-amino-2'-deoxyadenylate => dZMP. N6-Succino-2-amino-2'-deoxyadenylate <=> dZMP + Fumarate (R12851, EC 4.3.2.2). Catalysed by adenylosuccinate lyase: purB.
GTP => Guanosine 3'-diphosphate 5'-triphosphate. ATP + GTP <=> AMP + Guanosine 3'-diphosphate 5'-triphosphate (R00429, EC 2.7.6.5). Catalysed by GTP diphosphokinase / guanosine-3',5'-bis(diphosphate) 3'-diphosphatase: relA (MSMEG_2965).
Guanosine 3',5'-bis(diphosphate) <=> GDP. Guanosine 3',5'-bis(diphosphate) + H2O <=> GDP + Diphosphate (R00336, EC 3.1.7.2). Catalysed by GTP diphosphokinase / guanosine-3',5'-bis(diphosphate) 3'-diphosphatase: relA.
ITP => IMP. ITP + H2O <=> IMP + Diphosphate (R00720, EC 3.6.1.66). Catalysed by XTP/dITP diphosphohydrolase: rdgB.
alpha-D-Ribose 1-phosphate <=> D-Ribose 5-phosphate (R01057, EC 5.4.2.2). Catalysed by phosphoglucomutase: pgm (MSMEG_2136).
XTP => Xanthosine 5'-phosphate. XTP + H2O <=> Xanthosine 5'-phosphate + Diphosphate (R02720, EC 3.6.1.66). Catalysed by XTP/dITP diphosphohydrolase: rdgB.
dITP => 2'-Deoxyinosine 5'-phosphate. dITP + H2O <=> 2'-Deoxyinosine 5'-phosphate + Diphosphate (R03531, EC 3.6.1.66). Catalysed by XTP/dITP diphosphohydrolase: rdgB.
3'-AMP => Adenosine. 3'-AMP + H2O <=> Adenosine + Orthophosphate (R01562, EC 3.1.3.6). Catalysed by 5'/3'-nucleotidase: surE.
Guanosine 3'-phosphate => Guanosine. Guanosine 3'-phosphate + H2O <=> Guanosine + Orthophosphate (R02148, EC 3.1.3.6). Catalysed by 5'/3'-nucleotidase: surE.
Sulfate => Adenylyl sulfate. ATP + Sulfate <=> Diphosphate + Adenylyl sulfate (R00529, EC 2.7.7.4). Catalysed by bifunctional enzyme CysN/CysC: cysNC (MSMEG_4978); sulfate adenylyltransferase subunit 2: cysD (MSMEG_4979).
Adenylyl sulfate => 3'-Phosphoadenylyl sulfate. ATP + Adenylyl sulfate <=> ADP + 3'-Phosphoadenylyl sulfate (R00509, EC 2.7.1.25). Catalysed by bifunctional enzyme CysN/CysC: cysNC.

[Other genes on the map]
MSMEG_0228
MSMEG_0358
MSMEG_0684
MSMEG_0685
MSMEG_0686
MSMEG_0870
MSMEG_0871
MSMEG_0872
MSMEG_0939
MSMEG_1019
MSMEG_1033
MSMEG_1294
MSMEG_1295
MSMEG_1296
MSMEG_1298
MSMEG_1602
MSMEG_1603
MSMEG_1610
MSMEG_1621
MSMEG_1701
MSMEG_2299
MSMEG_2313
MSMEG_2451
MSMEG_2932
MSMEG_2964
MSMEG_3051
MSMEG_3634
MSMEG_4221
MSMEG_4270
MSMEG_4483
MSMEG_4627
MSMEG_5018
MSMEG_5413
MSMEG_5422
MSMEG_5427
MSMEG_5728
MSMEG_5729
MSMEG_6116
MSMEG_6154

This pathway is Purine metabolism - Mycolicibacterium smegmatis MC2 155.
KEGG pathway msm00230
Class: Metabolism > Nucleotide metabolism

[Modules complete in this genome]
De novo purine biosynthesis, PRPP + glutamine => IMP (M00048)
Adenine ribonucleotide biosynthesis, IMP => ADP,ATP (M00049)
Purine degradation, xanthine => urea (M00546)
